A KEGG organism pathway
Organism: Pukyongia salina (Prokaryotes > Bacteria > Bacteroidota > Pukyongia)
Projected from a reference pathway through KEGG orthologs, so not all of it need apply to this organism.
Only part of this genome's gene assignments is listed here.

Reactions:
L-Aspartate => 4-Phospho-L-aspartate. ATP + L-Aspartate <=> ADP + 4-Phospho-L-aspartate (R00480, EC 2.7.2.4). Catalysed by aspartate kinase: C5O00_04255; bifunctional aspartokinase / homoserine dehydrogenase 1: C5O00_08300.
(2S,4S)-4-Hydroxy-2,3,4,5-tetrahydrodipicolinate => 2,3,4,5-Tetrahydrodipicolinate. 2,3,4,5-Tetrahydrodipicolinate + NAD+ + H2O <=> (2S,4S)-4-Hydroxy-2,3,4,5-tetrahydrodipicolinate + NADH + H+ (R04198, EC 1.17.1.8). Catalysed by 4-hydroxy-tetrahydrodipicolinate reductase: dapB (C5O00_00630).
(2S,4S)-4-Hydroxy-2,3,4,5-tetrahydrodipicolinate => 2,3,4,5-Tetrahydrodipicolinate. 2,3,4,5-Tetrahydrodipicolinate + NADP+ + H2O <=> (2S,4S)-4-Hydroxy-2,3,4,5-tetrahydrodipicolinate + NADPH + H+ (R04199, EC 1.17.1.8). Catalysed by 4-hydroxy-tetrahydrodipicolinate reductase: dapB.

Other genes on the map:
C5O00_05005: aspartate-semialdehyde dehydrogenase [K00133; EC 1.2.1.11]

Name of this pathway: Monobactam biosynthesis - Pukyongia salina
KEGG pathway aue00261
Class: Metabolism > Biosynthesis of other secondary metabolites

Monobactams are beta-lactam antibiotics containing a monocyclic beta-lactam nucleus, which is structurally different from penicillin and cephalosporin core structures with another fused ring. This diagram shows biosynthesis of nocardicin A, a naturally occurring monobactam, via the pentapeptide formed by condensation of L-4-hydroxyphenylglycine (L-pHPG), L-arginine and L-serine. Other naturally occurring monobactams are also shown but the biosynthetic pathway is not yet fully characterized. Sulfazecin and other 3-aminomonobactamic acid derivatives are derived from serine or threonine, and tabtoxinine-beta-lactam is a phytotoxin. Aztreonam, a synthetic monobactam originally isolated as SQ 26,180 from Chromobacterium violaceum, is the first clinically used monobactam.
